One subsystem of EMBL GEMs Lactobacillus zymae ACA DC 3411, a genome-scale metabolic model of Lactobacillus zymae ACA DC 3411: 21 reactions and 10 genes.
The model file names no subsystems; reactions are grouped by the subsystem or pathway that their identifiers have in BiGG, VMH, KEGG or MetaCyc, so a group may be only a fragment of its pathway.

1. Adenosylhomocysteinase, EC 3.3.1.1
   S-Adenosyl-L-homocysteine + H2O <=> Adenosine + L-Homocysteine  (cytosol)

2. Methionine synthase, EC 2.1.1.13
   5-Methyltetrahydrofolate + L-Homocysteine => H+ + L-Methionine + 5,6,7,8-Tetrahydrofolate  (cytosol)
   Genes: WP_087741377.1 or WP_087741643.1

3. Methionine adenosyltransferase, EC 2.5.1.6
   ATP + H2O + L-Methionine => S-Adenosyl-L-methionine + Phosphate + Diphosphate  (cytosol)
   Genes: WP_057734414.1

4. Methionine oxidation (spontaneous)
   Hydrogen peroxide + L-Methionine => H2O + L-Methionine Sulfoxide  (cytosol)
   Genes: none (spontaneous)

5. L-methionine-S-oxide reductase, EC 1.8.4.14
   L-Methionine Sulfoxide + Reduced thioredoxin => H2O + L-Methionine + Oxidized thioredoxin  (cytosol)
   Genes: WP_087741994.1

6. Methionine oxidation 2 (spontaneous)
   Hydrogen peroxide + L-Methionine => H2O + L-methionine-R-sulfoxide  (cytosol)
   Genes: none (spontaneous)

7. L-methionine-R-sulfoxide reductase, EC 1.8.4.14
   L-methionine-R-sulfoxide + Reduced thioredoxin => H2O + L-Methionine + Oxidized thioredoxin  (cytosol)
   Genes: WP_087741994.1

8. METS, EC 2.1.1.13
   5-Methyltetrahydrofolate + L-Homocysteine => L-Methionine + 5,6,7,8-Tetrahydrofolate  (cytosol)
   Genes: WP_087741643.1

9. S-adenosylhomocysteine nucleosidase, EC 3.2.2.9
   S-Adenosyl-L-homocysteine + H2O => Adenine + S-Ribosyl-L-homocysteine  (cytosol)
   Genes: WP_087741852.1

10. S-ribosylhomocysteine cleavage enzyme, EC 4.4.1.21
   S-Ribosyl-L-homocysteine => 4,5-dihydroxy-2,3-pentanedione + L-Homocysteine  (cytosol)
   Genes: WP_057731694.1

11. 4,5-dihydroxy-2,3-pentanedione cyclization (spontaneous)
   4,5-dihydroxy-2,3-pentanedione => (2R,4S)-2-methyl-2,4-dihydroxydihydrofuran-3-one  (cytosol)
   Genes: none (spontaneous)

12. (2R,4S)-2-methyl-2,3,3,4-tetrahydroxytetrahydrofuran synthesis (spontaneous)
   H2O + (2R,4S)-2-methyl-2,4-dihydroxydihydrofuran-3-one => (2R,4S)-2-methyl-2,3,3,4-tetrahydroxytetrahydrofuran  (cytosol)
   Genes: none (spontaneous)

13. Homoserine O trans acetylase, EC 2.3.1.31
   Acetyl-CoA + L-Homoserine <=> Coenzyme A + O Acetyl L homoserine  (cytosol)
   Genes: WP_087742038.1 or WP_087742039.1

14. O acetylhomoserine  thiol  lyase, EC 2.5.1.49
   Hydrogen sulfide + O Acetyl L homoserine => Acetate + H+ + L-Homocysteine  (cytosol)
   Genes: WP_087741577.1 or WP_087742038.1

15. Metb1, EC 2.5.1.48
   L-Cysteine + O Acetyl L homoserine => Acetate + L-Cystathionine + H+  (cytosol)
   Genes: WP_087741577.1

16. Cystathionine g lyase, EC 4.4.1.1
   L-Cystathionine + H2O => 2-Oxobutanoate + L-Cysteine + Ammonium  (cytosol)
   Genes: WP_087741577.1

17. O-succinylhomoserine lyase (L-cysteine), EC 2.5.1.48
   L-Cysteine + O-Succinyl-L-homoserine => L-Cystathionine + H+ + Succinate  (cytosol)
   Genes: WP_087741577.1

18. Cystathionine b-lyase, EC 4.4.1.8
   L-Cystathionine + H2O => L-Homocysteine + Ammonium + Pyruvate  (cytosol)
   Genes: WP_057731556.1 or WP_087741577.1

19. Homoserine O-succinyltransferase, EC 2.3.1.46
   L-Homoserine + Succinyl-CoA => Coenzyme A + O-Succinyl-L-homoserine  (cytosol)
   Genes: WP_087742039.1

20. O-succinylhomoserine lyase (H2S), EC 2.5.1.48
   Hydrogen sulfide + O-Succinyl-L-homoserine => H+ + L-Homocysteine + Succinate  (cytosol)
   Genes: WP_087741577.1 or WP_087742038.1

21. O succinylhomoserine lyase  elimination   reversible, EC 4.2.99.9
   H2O + O-Succinyl-L-homoserine => 2-Oxobutanoate + H+ + Ammonium + Succinate  (cytosol)
   Genes: WP_087741577.1

Genes: WP_087741852.1, WP_087741577.1, WP_087742038.1, WP_057731556.1, WP_087742039.1, WP_057734414.1, WP_087741377.1, WP_087741643.1, WP_087741994.1, WP_057731694.1

Subsystem: Methionine Metabolism